Lipoprotein biosynthesis (N-acyl transfer) in Stieleria varia

Class: Protein modification. Proteins placed by automatic annotation (unreviewed entries).

Member: apolipoprotein N-acyltransferase (EC 2.3.1.269). Genes: lnt (Pla52n_61860, A0A5C6A0Q4)
  N-terminal S-1,2-diacyl-sn-glyceryl-L-cysteinyl-[lipoprotein] + a glycerophospholipid = N-acyl-S-1,2-diacyl-sn-glyceryl-L-cysteinyl-[lipoprotein] + a 2-acyl-sn-glycero-3-phospholipid + H(+) [RHEA:48228]
